Dimethylallyl diphosphate biosynthesis in Pseudomonas lini

Class: Isoprenoid biosynthesis. Proteins placed by automatic annotation (unreviewed entries).

Sub-pathway: dimethylallyl diphosphate from (2E)-4-hydroxy-3-methylbutenyl diphosphate
Step 1 of 1: 4-hydroxy-3-methylbut-2-enyl diphosphate reductase (EC 1.17.7.4). Genes: ispH (SAMN04490191_2923, A0A0J6H4Z5), ispH (SAMN04490191_1951, A0A0J6HA09)
  dimethylallyl diphosphate + 2 oxidized [2Fe-2S]-[ferredoxin] + H2O = (2E)-4-hydroxy-3-methylbut-2-enyl diphosphate + 2 reduced [2Fe-2S]-[ferredoxin] + 2 H(+) [RHEA:24825]
  isopentenyl diphosphate + 2 oxidized [2Fe-2S]-[ferredoxin] + H2O = (2E)-4-hydroxy-3-methylbut-2-enyl diphosphate + 2 reduced [2Fe-2S]-[ferredoxin] + 2 H(+) [RHEA:24488]

Sub-pathway: dimethylallyl diphosphate from isopentenyl diphosphate
Step 1 of 1: isopentenyl-diphosphate Delta-isomerase (EC 5.3.3.2). Genes: idi (SAMN04490191_2928, A0A0J6K0E8)
  isopentenyl diphosphate = dimethylallyl diphosphate [RHEA:23284]
